Organism: Candidatus Manganitrophus noduliformans. Proteins placed by automatic annotation (unreviewed entries).

Sub-pathway: UDP-alpha-D-glucuronate from UDP-alpha-D-glucose
Step 1 of 1: UDP-glucose 6-dehydrogenase (EC 1.1.1.22). Genes: MNODULE_07110 (A0A7X6IAI0)
  UDP-alpha-D-glucose + 2 NAD(+) + H2O = UDP-alpha-D-glucuronate + 2 NADH + 3 H(+) [RHEA:23596]

Pathway: UDP-alpha-D-glucuronate biosynthesis (nucleotide-sugar biosynthesis) in Candidatus Manganitrophus noduliformans.
